AMP biosynthesis via de novo pathway in Exiguobacterium chiriqhucha RW-2

Class: Purine metabolism. Proteins placed by automatic annotation (unreviewed entries).

Sub-pathway: AMP from IMP
Step 1 of 2: adenylosuccinate synthase (EC 6.3.4.4). Genes: purA (M467_00230, U1MYU7)
  IMP + L-aspartate + GTP = N(6)-(1,2-dicarboxyethyl)-AMP + GDP + phosphate + 2 H(+) [RHEA:15753]
Step 2 of 2: adenylosuccinate lyase (EC 4.3.2.2). Genes: M467_15095 (U1N7V9)
  N(6)-(1,2-dicarboxyethyl)-AMP = fumarate + AMP [RHEA:16853]
  (2S)-2-[5-amino-1-(5-phospho-beta-D-ribosyl)imidazole-4-carboxamido]succinate = 5-amino-1-(5-phospho-beta-D-ribosyl)imidazole-4-carboxamide + fumarate [RHEA:23920]
